Iron-sulfur cluster biosynthesis in Stutzerimonas degradans

Class: Cofactor biosynthesis. Proteins placed by automatic annotation (unreviewed entries).

Member: cysteine desulfurase (EC 2.8.1.7). Genes: iscS (CXK95_00290, A0A8E2QFL4)
  (sulfur carrier)-H + L-cysteine = (sulfur carrier)-SH + L-alanine [RHEA:43892]
